Biotin biosynthesis in Paenalkalicoccus suaedae

Class: Cofactor biosynthesis. Proteins placed by automatic annotation (unreviewed entries).

Member: 8-amino-7-oxononanoate synthase (EC 2.3.1.47). Genes: FLK61_32195 (A0A859FFI4)
  6-carboxyhexanoyl-[ACP] + L-alanine + H(+) = (8S)-8-amino-7-oxononanoate + holo-[ACP] + CO2 [RHEA:42288]
